Organism: Physcomitrium patens
Source: MapMan bin assignment (PLAZA 5.0)

Genes assigned to this bin (4):
LOC112280645, LOC112281163, LOC112282079, Pp3c12_7580

MapMan bin: Cellular respiration > pyruvate oxidation > mitochondrial pyruvate dehydrogenase complex > component E1 heterodimer > subunit alpha
Identifier: 2.2.1.1.1
Parent bin: Cellular respiration > pyruvate oxidation > mitochondrial pyruvate dehydrogenase complex > component E1 heterodimer
